Fatty acid elongation in Staphylococcus saccharolyticus
Subsystem of 33028.46 (emmamglass/ProbioticsAndWomensHealth), a genome-scale metabolic model of Staphylococcus saccharolyticus. It holds 8 reactions and 3 genes.
The model file names no subsystems; reactions are grouped by the subsystem or pathway that their identifiers have in BiGG, VMH, KEGG or MetaCyc, so a group may be only a fragment of its pathway.
Gene identifiers with a prefix, such as scar:DWB96_12845, appear to be sequence matches in KEGG and can belong to other species.

1. Acetyl-Coa C-Acyltransferase, Putative / 3-Ketoacyl-Coa Thiolase, Putative, EC 2.3.1.16, 2.3.1.9
   Butyryl-CoA + Acetyl-CoA ⇌ 3-Oxohexanoyl-CoA + CoA  (cytosol)
   Genes: scar:DWB96_12845 or ser:SERP0220

2. Enoyl-Coa Hydratase (C8:0), EC 4.2.1.17, 4.2.1.74
   (S)-Hydroxyoctanoyl-CoA ⇌ (2E)-Octenoyl-CoA + H2O  (cytosol)
   Genes: dex:HWD60_13890

3. Enoyl-Coa Hydratase (C6:0), EC 4.2.1.-, 4.2.1.17, 4.2.1.74
   (S)-Hydroxyhexanoyl-CoA ⇌ H2O + (2E)-Hexenoyl-CoA  (cytosol)
   Genes: dex:HWD60_13890

4. Enoyl-Coa Hydratase (C14:0), EC 4.2.1.17, 4.2.1.74
   (S)-3-Hydroxytetradecanoyl-CoA ⇌ (2E)-Tetradecenoyl-CoA + H2O  (cytosol)
   Genes: dex:HWD60_13890

5. Enoyl-Coa Hydratase (C12:0), EC 4.2.1.17, 4.2.1.74
   (S)-3-Hydroxydodecanoyl-CoA ⇌ (2E)-Dodecenoyl-CoA + H2O  (cytosol)
   Genes: dex:HWD60_13890

6. Enoyl-Coa Hydratase (C10:0), EC 4.2.1.17, 4.2.1.74
   (S)-Hydroxydecanoyl-CoA ⇌ (2E)-Decenoyl-CoA + H2O  (cytosol)
   Genes: dex:HWD60_13890

7. (3S)-3-Hydroxyacyl-CoA hydro-lyase, EC 4.2.1.-, 4.2.1.134, 4.2.1.17
   (S)-3-Hydroxyacyl-CoA ⇌ trans-2-Enoyl-CoA + H2O  (cytosol)
   Genes: dex:HWD60_13890

8. Enoyl-Coa Hydratase (C16:0), EC 4.2.1.17, 4.2.1.74
   (S)-3-Hydroxyhexadecanoyl-CoA ⇌ (2E)-Hexadecenoyl-CoA + H2O  (cytosol)
   Genes: dex:HWD60_13890

Genes: scar:DWB96_12845, ser:SERP0220, dex:HWD60_13890